Organism: Buttiauxella warmboldiae. Proteins placed by automatic annotation (unreviewed entries).

Sub-pathway: GMP from XMP (L-Gln route)
Step 1 of 1: GMP synthase (glutamine-hydrolyzing) (EC 6.3.5.2). Genes: guaA (EHN07_09585, A0A3N5DRQ4)
  XMP + L-glutamine + ATP + H2O = GMP + L-glutamate + AMP + diphosphate + 2 H(+) [RHEA:11680]

Pathway: GMP biosynthesis (purine metabolism) in Buttiauxella warmboldiae.
